NAD(+) biosynthesis in Anaplasma platys

Class: Cofactor biosynthesis. Proteins placed by automatic annotation (unreviewed entries).

Sub-pathway: deamido-NAD(+) from nicotinate D-ribonucleotide
Step 1 of 1: nicotinate-nucleotide adenylyltransferase (EC 2.7.7.18). Genes: nadD (ANPL_02045, A0A858PYJ6)
  nicotinate beta-D-ribonucleotide + ATP + H(+) = deamido-NAD(+) + diphosphate [RHEA:22860]

Sub-pathway: NAD(+) from deamido-NAD(+) (L-Gln route)
Step 1 of 1: NAD(+) synthase (glutamine-hydrolyzing) (EC 6.3.5.1). Genes: nadE (ANPL_03065, A0A858PYJ8)
  deamido-NAD(+) + L-glutamine + ATP + H2O = L-glutamate + AMP + diphosphate + NAD(+) + H(+) [RHEA:24384]

Sub-pathway: quinolinate from iminoaspartate
Step 1 of 1: quinolinate synthase (EC 2.5.1.72). Genes: nadA (ANPL_00180, A0A858PX57)
  iminosuccinate + dihydroxyacetone phosphate = quinolinate + phosphate + 2 H2O + H(+) [RHEA:25888]

Not placed at a step:
Other members. Genes: nadC (ANPL_00135, A0A858PX45)
